A KEGG organism pathway
Organism: Xylocopilactobacillus apis (Prokaryotes > Bacteria > Bacilli > Xylocopilactobacillus)
Genes are placed on KEGG's reference pathway by orthology. The organism may not use every step.

[Genes]
* atpA (KIMC2_07460): ATP synthase subunit alpha [K02111; EC 7.1.2.2, 7.2.2.1]
* atpD (KIMC2_07480): ATP synthase subunit beta [K02112; EC 7.1.2.2, 7.2.2.1]
* atpG (KIMC2_07470): ATP synthase gamma chain [K02115]
* atpH (KIMC2_07450): ATP synthase subunit delta [K02113]
* atpC (KIMC2_07490): ATP synthase epsilon chain [K02114]
* atpB (KIMC2_07420): ATP synthase subunit a [K02108]
* atpF (KIMC2_07440): ATP synthase subunit b [K02109]
* atpE (KIMC2_07430): ATP synthase subunit c [K02110]
* mntA (KIMC2_00850): proton-efflux P-type ATPase [K01535; EC 7.1.2.1]
* ppa (KIMC2_09210): putative manganese-dependent inorganic pyrophosphatase [K15986; EC 3.6.1.1]
* ppk (KIMC2_04090): polyphosphate kinase [K00937; EC 2.7.4.1]

This pathway is Oxidative phosphorylation - Xylocopilactobacillus apis.
KEGG pathway xak00190
Class: Metabolism > Energy metabolism

[Modules complete in this genome]
* F-type ATPase, prokaryotes and chloroplasts (M00157)
